Cofactor and Prosthetic Group Biosynthesis in Paracoccus homiensis DSM 17862
Subsystem of EMBL GEMs Paracoccus homiensis DSM 17862, a genome-scale metabolic model of Paracoccus homiensis DSM 17862. It holds 136 reactions and 118 genes.
The model file names no subsystems; reactions are grouped by the subsystem or pathway that their identifiers have in BiGG, VMH, KEGG or MetaCyc, so a group may be only a fragment of its pathway.

- Chorismate + L-Glutamine => 4-amino-4-deoxychorismate + L-Glutamate in the cytosol. 4-amino-4-deoxychorismate synthase (EC 2.6.1.85), encoded by WP_090733068.1.
- 4-amino-4-deoxychorismate => 4-Aminobenzoate + H+ + Pyruvate in the cytosol. 4-aminobenzoate synthase (EC 4.1.3.38), encoded by WP_090733068.1 or WP_090733228.1.
- 4-Aminobenzoate + 6-hydroxymethyl-dihydropterin pyrophosphate => Dihydropteroate + Diphosphate in the cytosol. Dihydropteroate synthase (EC 2.5.1.15), encoded by WP_090734564.1.
- ATP + Dihydropteroate + L-Glutamate => ADP + 7,8-Dihydrofolate + H+ + Phosphate in the cytosol. Dihydrofolate synthase (EC 6.3.2.17), encoded by WP_090731859.1 or WP_090734564.1.
- 7,8-Dihydrofolate + H+ + NADPH <=> NADP+ + 5,6,7,8-Tetrahydrofolate in the cytosol. Dihydrofolate reductase (EC 1.5.1.3), no gene assigned.
- Glyceraldehyde 3-phosphate + H+ + Pyruvate => CO2 + 1-deoxy-D-xylulose 5-phosphate in the cytosol. 1-deoxy-D-xylulose 5-phosphate synthase (EC 2.2.1.7), encoded by WP_090731923.1.
- 1-deoxy-D-xylulose 5-phosphate + H+ + NADPH => 2-C-methyl-D-erythritol 4-phosphate + NADP+ in the cytosol. 1-deoxy-D-xylulose reductoisomerase (EC 1.1.1.267), encoded by WP_090734637.1.
- 2-C-methyl-D-erythritol 4-phosphate + CTP + H+ => 4-(cytidine 5'-diphospho)-2-C-methyl-D-erythritol + Diphosphate in the cytosol. 2-C-methyl-D-erythritol 4-phosphate cytidylyltransferase (EC 2.7.7.60), no gene assigned.
- 4-(cytidine 5'-diphospho)-2-C-methyl-D-erythritol + ATP => 2-phospho-4-(cytidine 5'-diphospho)-2-C-methyl-D-erythritol + ADP + H+ in the cytosol. 4-(cytidine 5'-diphospho)-2-C-methyl-D-erythritol kinase (EC 2.7.1.148), encoded by WP_090734303.1.
- 2-phospho-4-(cytidine 5'-diphospho)-2-C-methyl-D-erythritol => 2-C-methyl-D-erythritol 2,4-cyclodiphosphate + CMP in the cytosol. 2-C-methyl-D-erythritol 2,4-cyclodiphosphate synthase (EC 4.6.1.12), encoded by WP_090733342.1.
- 2-C-methyl-D-erythritol 2,4-cyclodiphosphate + NADH => 1-hydroxy-2-methyl-2-(E)-butenyl 4-diphosphate + H2O + NAD+ in the cytosol. 2C-methyl-D-erythritol 2,4 cyclodiphosphate dehydratase, encoded by WP_090734540.1.
- H+ + 1-hydroxy-2-methyl-2-(E)-butenyl 4-diphosphate + NADH => Dimethylallyl diphosphate + H2O + NAD+ in the cytosol. 1-hydroxy-2-methyl-2-(E)-butenyl 4-diphosphate reductase (dmpp) (EC 1.17.1.2), encoded by WP_090731704.1 or WP_090736982.1.
- Dimethylallyl diphosphate + Isopentenyl diphosphate => Geranyl diphosphate + Diphosphate in the cytosol. Dimethylallyltranstransferase (EC 2.5.1.1), encoded by WP_090731925.1 or WP_090734268.1.
- Geranyl diphosphate + Isopentenyl diphosphate => Farnesyl diphosphate + Diphosphate in the cytosol. Geranyltranstransferase (EC 2.5.1.10), encoded by WP_090731925.1 or WP_090734268.1.
- Farnesyl diphosphate + H2O + Protoheme => Heme O + Diphosphate in the cytosol. Heme O synthase (EC 2.5.1.-), encoded by WP_090735098.1.
- Farnesyl diphosphate + 5 Isopentenyl diphosphate => All-trans-Octaprenyl diphosphate + 5 Diphosphate in the cytosol. Octaprenyl pyrophosphate synthase (EC 2.5.1.90), encoded by WP_090734268.1.
- 1,4-Dihydroxy-2-naphthoate + All-trans-Octaprenyl diphosphate => 2-Demethylmenaquinone 8 + CO2 + H+ + Diphosphate in the cytosol. 1,4-dihydroxy-2-naphthoate octaprenyltransferase, no gene assigned.
- 2-Demethylmenaquinone 8 + S-Adenosyl-L-methionine => S-Adenosyl-L-homocysteine + H+ + Menaquinone 8 in the cytosol. S-adenosylmethione:2-demethylmenaquinone methyltransferase, encoded by WP_090732635.1 or WP_090737319.1.
- 4-Hydroxybenzoate + All-trans-Octaprenyl diphosphate => 3-Octaprenyl-4-hydroxybenzoate + Diphosphate in the cytosol. Hydroxybenzoate octaprenyltransferase (EC 2.5.1.39), encoded by WP_090732534.1.
- 3-Octaprenyl-4-hydroxybenzoate + H+ => 2-Octaprenylphenol + CO2 in the cytosol. Octaprenyl-hydroxybenzoate decarboxylase (EC 4.1.1.98), no gene assigned.
- 2-Octaprenylphenol + 0.5 O2 => 2-Octaprenyl-6-hydroxyphenol in the cytosol. 2-Octaprenylphenol hydroxylase, encoded by WP_090732633.1.
- Farnesyl diphosphate + 8 Isopentenyl diphosphate => 8 Diphosphate + Undecaprenyl diphosphate in the cytosol. Undecaprenyl diphosphate synthase (EC 2.5.1, 2.5.1.31, 2.5.1.), encoded by WP_090734633.1.
- H+ + 1-hydroxy-2-methyl-2-(E)-butenyl 4-diphosphate + NADH => H2O + Isopentenyl diphosphate + NAD+ in the cytosol. 1-hydroxy-2-methyl-2-(E)-butenyl 4-diphosphate reductase (ipdp) (EC 1.17.1.2), encoded by WP_090731704.1 or WP_090736982.1.
- 1-deoxy-D-xylulose 5-phosphate + NAD+ + O-Phospho-4-hydroxy-L-threonine => CO2 + H+ + 2 H2O + NADH + Pyridoxine 5'-phosphate + Phosphate in the cytosol. Pyridoxine 5'-phosphate synthase, encoded by WP_090732346.1 and WP_090734301.1.
- O2 + Pyridoxine 5'-phosphate => Hydrogen peroxide + Pyridoxal 5'-phosphate in the cytosol. Pyridoxine 5'-phosphate oxidase (EC 1.4.3.5), encoded by WP_090734798.1.
- D-Alanine + Pyridoxal 5'-phosphate => Pyridoxamine 5'-phosphate + Pyruvate in the cytosol. D-alanine transaminase, encoded by WP_090734673.1.
- H2O + Pyridoxamine 5'-phosphate => Phosphate + Pyridoxamine in the cytosol. Hypothetical enyme (EC 3.1.3.74), no gene assigned.
- H2O + O2 + Pyridoxamine 5'-phosphate => Hydrogen peroxide + Ammonium + Pyridoxal 5'-phosphate in the cytosol. Pyridoxamine 5'-phosphate oxidase (EC 1.4.3.5), encoded by WP_090734798.1.
- L-Alanine + Pyridoxal 5'-phosphate => Pyridoxamine 5'-phosphate + Pyruvate in the cytosol. Alanine transaminase, encoded by WP_090734673.1.
- ATP + L-Cysteine + 1-deoxy-D-xylulose 5-phosphate + L-Tyrosine => 4-Methyl-5-(2-phosphoethyl)-thiazole + L-Alanine + AMP + CO2 + H+ + H2O + Diphosphate + 4-Hydroxy-benzyl alcohol in the cytosol. Thiazole phosphate synthesis, encoded by WP_090733879.1.
- 2-Methyl-4-amino-5-hydroxymethylpyrimidine diphosphate + 4-Methyl-5-(2-phosphoethyl)-thiazole + H+ => Diphosphate + Thiamin monophosphate in the cytosol. Thiamine-phosphate diphosphorylase (EC 2.5.1.3), encoded by WP_090734054.1 or WP_090735862.1.
- ATP + Thiamin monophosphate => ADP + Thiamine diphosphate in the cytosol. Thiamine-phosphate kinase (EC 2.7.4.16), no gene assigned.
- H2O + Thiamine diphosphate => H+ + Phosphate + Thiamin monophosphate in the cytosol. Thiamin pyrophosphatase (EC 3.6.1.15), encoded by WP_090737183.1.
- ATP + L-Cysteine + L-Glutamate => ADP + Gamma-L-Glutamyl-L-cysteine + H+ + Phosphate in the cytosol. Gamma-glutamylcysteine synthetase (EC 6.3.2.2), no gene assigned.
- ATP + Gamma-L-Glutamyl-L-cysteine + Glycine => ADP + Reduced glutathione + H+ + Phosphate in the cytosol. Glutathione synthetase (EC 6.3.2.3), encoded by WP_090734374.1.
- Formaldehyde + Reduced glutathione <=> Hydroxymethylglutathione in the cytosol. Formaldehyde glutathione ligase (spontaneous) (EC 4.4.1.22), spontaneous (no gene).
- Hydroxymethylglutathione + NAD+ <=> S-Formylglutathione + H+ + NADH in the cytosol. Formaldehyde dehydrogenase (EC 1.1.1, 1.1.1.284), encoded by WP_090738272.1.
- S-Formylglutathione + H2O => Formate + Reduced glutathione + H+ in the cytosol. S-Formylglutathione hydralase (EC 3.1.2.12), encoded by WP_090732892.1.
- Oxidized glutathione + H+ + NADPH <=> 2 Reduced glutathione + NADP+ in the cytosol. Glutathione oxidoreductase (EC 1.8.1.7), encoded by WP_090733408.1.
- ATP + L-Glutamate + TRNA (Glu) => AMP + L-Glutamyl-tRNA(Glu) + Diphosphate in the cytosol. Glutamyl-tRNA synthetase (EC 6.1.1.24), encoded by WP_090732288.1 or WP_090735135.1 or WP_090735589.1.
- L-Glutamyl-tRNA(Glu) + H+ + NADPH => L-Glutamate 1-semialdehyde + NADP+ + TRNA (Glu) in the cytosol. Glutamyl-tRNA reductase (EC 1.2.1.70), no gene assigned.
- L-Glutamate 1-semialdehyde <=> 5-Amino-4-oxopentanoate in the cytosol. Glutamate-1-semialdehyde aminotransferase (EC 5.4.3.8), no gene assigned.
- 2 5-Amino-4-oxopentanoate => H+ + 2 H2O + Porphobilinogen in the cytosol. Porphobilinogen synthase (EC 4.2.1.24), encoded by WP_090733061.1.
- H2O + 4 Porphobilinogen => Hydroxymethylbilane + 4 Ammonium in the cytosol. Hydroxymethylbilane synthase (EC 4.3.1.8), encoded by WP_090734745.1.
- Hydroxymethylbilane => H2O + Uroporphyrinogen III in the cytosol. Uroporphyrinogen-III synthase (EC 4.2.1.75), encoded by WP_090732488.1.
- 2 S-Adenosyl-L-methionine + Uroporphyrinogen III => 2 S-Adenosyl-L-homocysteine + Dihydrosirohydrochlorin + H+ in the cytosol. Uroporphyrinogen methyltransferase (EC 2.1.1.107), encoded by WP_090732488.1.
- Dihydrosirohydrochlorin + NAD+ => H+ + NADH + Sirohydrochlorin in the cytosol. Sirohydrochlorin dehydrogenase (NAD) (EC 1.3.1.76), encoded by WP_090732488.1.
- Fe2+ + Sirohydrochlorin => 3 H+ + Siroheme in the cytosol. Sirohydrochlorin ferrochelatase (EC 4.99.1.4), encoded by WP_090732488.1.
- 4 H+ + Uroporphyrinogen III => 4 CO2 + Coproporphyrinogen III in the cytosol. Uroporphyrinogen decarboxylase (uroporphyrinogen III) (EC 4.1.1.37), encoded by WP_090734744.1.
- Coproporphyrinogen III + 2 H+ + O2 => 2 CO2 + 2 H2O + Protoporphyrinogen IX in the cytosol. Coproporphyrinogen oxidase (O2 required) (EC 1.3.3.3), encoded by WP_090734737.1.
- 1.5 O2 + Protoporphyrinogen IX => 3 H2O + Protoporphyrin in the cytosol. Protoporphyrinogen oxidase (aerobic) (EC 1.3.3.4), encoded by WP_090732351.1 or WP_090732698.1.
- Fe2+ + Protoporphyrin => 2 H+ + Protoheme in the cytosol. Ferrochelatase (EC 4.99.1.1), encoded by WP_090734214.1.
- 2 S-Adenosyl-L-methionine + Coproporphyrinogen III => 2 CO2 + 2 5'-Deoxyadenosine + 2 L-Methionine + Protoporphyrinogen IX in the cytosol. Oxygen Independent coproporphyrinogen-III oxidase (EC 1.3.99.22), encoded by WP_090732305.1 or WP_090732684.1.
- 5'-Deoxyadenosine + H2O => 5'-deoxyribose + Adenine in the cytosol. 5'-deoxyadenosine nuclosidase, encoded by WP_090731867.1.
- L-Glutamate + 2-Oxo-3-hydroxy-4-phosphobutanoate <=> 2-Oxoglutarate + O-Phospho-4-hydroxy-L-threonine in the cytosol. O-Phospho-4-hydroxy-L-threonine:2-oxoglutarate aminotransferase (EC 2.6.1.52), no gene assigned.
- H2O + O-Phospho-4-hydroxy-L-threonine => 4-Hydroxy-L-threonine + Phosphate in the cytosol. 4-Hydroxy-L-threonine synthase (EC 4.2.3.1), encoded by WP_090735105.1.
- 4-Hydroxy-L-threonine + ATP => ADP + H+ + O-Phospho-4-hydroxy-L-threonine in the cytosol. 4-Hydroxy-L-threonine kinase (EC 2.7.1), no gene assigned.
- 2-Demethylmenaquinol 8 + S-Adenosyl-L-methionine => S-Adenosyl-L-homocysteine + H+ + Menaquinol 8 in the cytosol. S-adenosylmethione:2-demthylmenaquinole methyltransferase (menaquinone 8) (EC 2.1.1.163), encoded by WP_090732635.1 or WP_090737417.1.
- 5-amino-1-(5-phospho-D-ribosyl)imidazole + H2O => 4-Amino-2-methyl-5-phosphomethylpyrimidine + 2 Formate + 4 H+ in the cytosol. 4-amino-2-methyl-5-phosphomethylpyrimidine synthetase, encoded by WP_090733873.1.
- 4-Amino-2-methyl-5-phosphomethylpyrimidine + ATP => 2-Methyl-4-amino-5-hydroxymethylpyrimidine diphosphate + ADP in the cytosol. Phosphomethylpyrimidine kinase (EC 2.7.4.7), encoded by WP_090733636.1 or WP_090735862.1.
- 2-Methyl-4-amino-5-hydroxymethylpyrimidine diphosphate + H2O => 4-Amino-2-methyl-5-phosphomethylpyrimidine + H+ + Phosphate in the cytosol. 2-Methyl-4-amino-5-hydroxymethylpyrimidine diphosphatase, encoded by WP_090737183.1.
- 5-amino-1-(5-phospho-D-ribosyl)imidazole + H2O + NAD+ => 4-Amino-2-methyl-5-phosphomethylpyrimidine + 2 Formate + 3 H+ + NADH in the cytosol. 4-amino-2-methyl-5-phosphomethylpyrimidine synthetase, encoded by WP_090733873.1.
- L-Aspartate + Fumarate => H+ + Iminoaspartate + Succinate in the cytosol. L-aspartate oxidase (EC 1.5.99), encoded by WP_090733128.1.
- Dihydroxyacetone phosphate + Iminoaspartate => 2 H2O + Phosphate + Quinolinate in the cytosol. Quinolinate synthase (EC 2.5.1.72), encoded by WP_090733516.1.
- 2 H+ + 5-Phospho-alpha-D-ribose 1-diphosphate + Quinolinate => CO2 + Nicotinate D-ribonucleotide + Diphosphate in the cytosol. Nicotinate-nucleotide diphosphorylase (carboxylating) (EC 2.4.2.19), encoded by WP_090733127.1.
- L-Cysteine + Dethiobiotin => L-Alanine + Biotin + 2 H+ in the cytosol. Biotin synthase (ala-L producing), encoded by WP_090732199.1.
- Dethiobiotin + 2 Sulfur <=> Biotin + Hydrogen sulfide in the cytosol. Biotin synthase (EC 2.8.1.6), no gene assigned.
- S-Adenosyl-L-methionine + Dethiobiotin + Sulfur => Biotin + 5'-Deoxyadenosine + H+ + L-Methionine in the cytosol. Biotin synthase (EC 2.8.1.6), encoded by WP_090732199.1.
- GTP + H2O => Cyclic pyranopterin monophosphate + Diphosphate in the cytosol. Cyclic pyranopterin monophosphate synthase (EC 4.1.99.18), encoded by WP_090732622.1 and WP_090734750.1.
- Cyclic pyranopterin monophosphate + Cu2+ + 2 MoaD Protein with thiocarboxylate => 5 H+ + 2 MoaD Protein with carboxylate + Molybdopterin in the cytosol. Molybdopterin synthase, encoded by WP_090732420.1 and WP_090732421.1.
- ATP + H+ + MoaD Protein with carboxylate => MoaD Protein with bound AMP + Diphosphate in the cytosol. Molybdopterin synthase sulfurylase, encoded by WP_090733881.1.
- IscS with bound sulfur + MoaD Protein with bound AMP + NADH => AMP + IscS sulfur acceptor protein + MoaD Protein with thiocarboxylate + NAD+ in the cytosol. MoaD sulfuration (nadh, assumed), no gene assigned.
- L-Cysteine + IscS sulfur acceptor protein => L-Alanine + IscS with bound sulfur in the cytosol. ISC Cysteine desulfuration, encoded by WP_090734365.1.
- ATP + H+ + Molybdopterin => Adenylated molybdopterin + Diphosphate in the cytosol. Molybdopterin adenylyltransferase (EC 2.7.7.75), encoded by WP_090737614.1.
- Molybdenum cofactor + Adenylated molybdopterin => AMP + Bis-molybdenum cofactor + Cu2+ in the cytosol. Bis-molybdenum cofactor synthase, encoded by WP_090734748.1.
- Bis-molybdenum cofactor + GTP + H+ => Bis-molybdopterin mono-guanine dinucleotide + Diphosphate in the cytosol. Bis-molybdopterin guanine dinucleotide synthase (single GDP), encoded by WP_090732503.1.
- Bis-molybdopterin mono-guanine dinucleotide + GTP + H+ => Bis-molybdopterin guanine dinucleotide + Diphosphate in the cytosol. Bis-molybdopterin guanine dinucleotide synthase, encoded by WP_090732503.1.
- 2 H+ + Molybdate + Adenylated molybdopterin => AMP + Cu2+ + H2O + Molybdenum cofactor in the cytosol. Molybdenum cofactor synthase, encoded by WP_090734748.1.
- D-Ribulose 5-phosphate => 3,4-dihydroxy-2-butanone 4-phosphate + Formate + H+ in the cytosol. 3,4-Dihydroxy-2-butanone-4-phosphate synthase (EC 4.1.99.12), encoded by WP_090732787.1 or WP_090735544.1.
- 4-(1-D-Ribitylamino)-5-aminouracil + 3,4-dihydroxy-2-butanone 4-phosphate => 6,7-Dimethyl-8-(1-D-ribityl)lumazine + 2 H2O + Phosphate in the cytosol. Riboflavin synthase (EC 2.5.1.78), encoded by WP_090735541.1 and WP_090735549.1.
- 2 6,7-Dimethyl-8-(1-D-ribityl)lumazine => 4-(1-D-Ribitylamino)-5-aminouracil + Riboflavin in the cytosol. Riboflavin synthase (EC 2.5.1.9), encoded by WP_090735541.1 or WP_090735549.1 or (WP_090735541.1 and WP_090735549.1).
- ATP + Riboflavin => ADP + FMN + H+ in the cytosol. Riboflavin kinase (EC 2.7.1.26), encoded by WP_090733334.1 or WP_090733482.1.
- ATP + FMN + H+ => FAD + Diphosphate in the cytosol. FMN adenylyltransferase (EC 2.7.7.2), encoded by WP_090733334.1.
- FMN + H+ + NADH => Reduced FMN + NAD+ in the cytosol. FMN reductase (EC 1.5.1.42), encoded by WP_090731795.1 or WP_090733767.1.
- FMN + H+ + NADPH => Reduced FMN + NADP+ in the cytosol. FMN reductase (EC 1.5.1.39), encoded by WP_090731795.1.
- D-Erythrose 4-phosphate + H2O + NAD+ <=> 4-Phospho-D-erythronate + 2 H+ + NADH in the cytosol. Erythrose 4-phosphate dehydrogenase (EC 1.2.1.72), encoded by WP_090733092.1 or WP_090736019.1.
- 4-Phospho-D-erythronate + NAD+ <=> H+ + NADH + 2-Oxo-3-hydroxy-4-phosphobutanoate in the cytosol. Erythronate 4-phosphate (4per) dehydrogenase (EC 1.1.1.290), encoded by WP_090737328.1.
- ATP + GDP => AMP + H+ + Guanosine 3',5'-bis(diphosphate) in the cytosol. GDP diphosphokinase (EC 2.7.6.5), encoded by WP_090731715.1.
- H2O + Guanosine 3',5'-bis(diphosphate) => GDP + Diphosphate in the cytosol. Guanosine-3',5'-bis(diphosphate) 3'-diphosphatase (EC 3.1.7.2), encoded by WP_090731715.1.
- Reduced glutathione + H2O => Cys-Gly + L-Glutamate in the periplasm. Glutathione hydralase (periplasmic) (EC 3.4.19, 3.4.19.13), encoded by WP_090737029.1 or WP_090737944.1.
- GTP + H2O => 2-Amino-4-hydroxy-6-(erythro-1,2,3-trihydroxypropyl)dihydropteridine triphosphate + Formate + H+ in the cytosol. GTP cyclohydrolase I (EC 3.5.4.16), encoded by WP_090731696.1 or WP_090735332.1.
- 2-Amino-4-hydroxy-6-(erythro-1,2,3-trihydroxypropyl)dihydropteridine triphosphate + H2O => Dihydroneopterin monophosphate + H+ + Diphosphate in the cytosol. Dihydroneopterin triphosphate pyrophosphatase (EC 3.6.1.67), encoded by WP_090731777.1 or WP_090732828.1 or WP_090734228.1 or WP_090734730.1 or WP_090735031.1 or WP_090735371.1.
- Dihydroneopterin monophosphate + H2O => Dihydroneopterin + Phosphate in the cytosol. Dihydroneopterin monophosphate dephosphorylase (EC 3.6.1.-), encoded by WP_090731777.1 or WP_090732828.1 or WP_090734730.1 or WP_090735031.1.
- Dihydroneopterin <=> 6-hydroxymethyl dihydropterin + Glycolaldehyde in the cytosol. Dihydroneopterin aldolase reversible (EC 4.1.2.25), encoded by WP_090732525.1.
- 6-hydroxymethyl dihydropterin + ATP => 6-hydroxymethyl-dihydropterin pyrophosphate + AMP + H+ in the cytosol. 6-hydroxymethyl-dihydropterin pyrophosphokinase (EC 2.7.6.3), encoded by WP_090731713.1.
- GTP + 3 H2O => 2,5-Diamino-6-(ribosylamino)-4-(3H)-pyrimidinone 5'-phosphate + Formate + 2 H+ + Diphosphate in the cytosol. GTP cyclohydrolase II (25drapp) (EC 3.5.4.25), encoded by WP_090732787.1 or WP_090735544.1.
- 2,5-Diamino-6-(ribosylamino)-4-(3H)-pyrimidinone 5'-phosphate + H+ + H2O => 5-Amino-6-(5'-phosphoribosylamino)uracil + Ammonium in the cytosol. Diaminohydroxyphosphoribosylaminopryrimidine deaminase (25drapp) (EC 3.5.4.26), encoded by WP_090735557.1 or WP_090738259.1.
- 5-Amino-6-(5'-phosphoribosylamino)uracil + H+ + NADPH => 5-Amino-6-(5'-phosphoribitylamino)uracil + NADP+ in the cytosol. 5-amino-6-(5-phosphoribosylamino)uracil reductase (EC 1.1.1.193), encoded by WP_090735557.1 or WP_090738259.1.
- 5-Amino-6-(5'-phosphoribitylamino)uracil + H2O => 4-(1-D-Ribitylamino)-5-aminouracil + Phosphate in the cytosol. Pyrimidine phosphatase (EC 3.1.3.-), no gene assigned.
- ATP + GTP => AMP + Guanosine 3'-diphosphate 5'-triphosphate + H+ in the cytosol. GTP diphosphokinase (EC 2.7.6.5), encoded by WP_090731715.1.
- Guanosine 3'-diphosphate 5'-triphosphate + H2O => GTP + Diphosphate in the cytosol. Guanosine 3'-diphosphate 5'-triphosphate 3'-diphosphatase (EC 3.1.7.2), encoded by WP_090731715.1.
- 4-Amino-5-hydroxymethyl-2-methylpyrimidine + ATP => 4-Amino-2-methyl-5-phosphomethylpyrimidine + ADP + H+ in the cytosol. Hydroxymethylpyrimidine kinase (ATP) (EC 2.7.1.49), encoded by WP_090733636.1 or WP_090735862.1.
- Chorismate <=> Isochorismate in the cytosol. Isochorismate synthase (EC 5.4.4.2), encoded by WP_090733946.1.
- H2O + Isochorismate => 2,3-Dihydro-2,3-dihydroxybenzoate + Pyruvate in the cytosol. Isochorismatase (EC 3.3.2.1), encoded by WP_090733944.1.
- 2,3-Dihydro-2,3-dihydroxybenzoate + NAD+ <=> 2,3-Dihydroxybenzoate + H+ + NADH in the cytosol. 2,3-dihydro-2,3-dihydroxybenzoate dehydrogenase (EC 1.3.1.28), encoded by WP_090733942.1.
- 2,3-Dihydroxybenzoate + ATP + H+ => (2,3-Dihydroxybenzoyl)adenylate + Diphosphate in the cytosol. 2,3-dihydroxybenzoate adenylate synthase (EC 2.7.7.58), encoded by WP_090733940.1.
- 3 (2,3-Dihydroxybenzoyl)adenylate + 3 L-seryl-AMP => 6 AMP + Enterochelin + 9 H+ in the cytosol. Enterochelin synthase, no gene assigned.
- 2,3-Dihydroxybenzoate + ATP => (2,3-Dihydroxybenzoyl)adenylate + Diphosphate in the cytosol. 2,3-dihydroxybenzoate adenylate synthase (EC 2.7.7.58), encoded by WP_090733940.1.
- H+ + Octanoyl-ACP (n-C8:0ACP) => Acyl carrier protein + Octanoate (protein bound) in the cytosol. Lipoyl(octanoyl) transferase, encoded by WP_090735254.1.
- [4Fe-4S] iron-sulfur cluster + 2 S-Adenosyl-L-methionine + H+ + NAD+ + Octanoate (protein bound) => [2Fe-2S] iron-sulfur cluster + 2 5'-Deoxyadenosine + 2 Fe2+ + Lipoate (protein bound) + 2 L-Methionine + NADH in the cytosol. Lipoate synthase, encoded by WP_090735776.1.
- [2Fe-2S] iron-sulfur cluster + S-Adenosyl-L-methionine + Dethiobiotin => [2Fe-1S] desulfurated iron-sulfur cluster + Biotin + 5'-Deoxyadenosine + H+ + L-Methionine in the cytosol. Biotin synthase, encoded by WP_090732199.1.
- [2Fe-1S] desulfurated iron-sulfur cluster + ATP + H2O + SufBCD scaffold complex + SufSE with bound sulfur => ADP + 5 H+ + Phosphate + SufBCD with bound [2Fe-2S] cluster + SufSE sulfur acceptor complex in the cytosol. SUF [2Fe-2S] regeneration, encoded by WP_090734354.1 and WP_090734359.1 and WP_090734361.1 and WP_090734363.1 and WP_090735606.1.
- ATP + FADH2 + 2 Fe2+ + H2O + SufBCD with bound [2Fe-2S] cluster + 2 SufSE with bound sulfur => ADP + FAD + 7 H+ + Phosphate + SufBCD with two bound [2Fe-2S] clusters + 2 SufSE sulfur acceptor complex in the cytosol. SUF [2Fe-2S] Synthesis II, no gene assigned.
- FADH2 + 2 H+ + SufBCD with two bound [2Fe-2S] clusters => FAD + SufBCD with bound [4Fe-4S] cluster in the cytosol. SUF [4Fe-4S] Reduction, encoded by WP_090734359.1 and WP_090734361.1 and WP_090734363.1.
- 4 H+ + SufBCD with bound [4Fe-4S] cluster => [4Fe-4S] iron-sulfur cluster + SufBCD scaffold complex in the cytosol. SUF [4Fe-4S] Transfer, no gene assigned.
- L-Cysteine + SufSE sulfur acceptor complex => L-Alanine + SufSE with bound sulfur in the cytosol. SUF Cysteine desulfuration, encoded by WP_090734354.1 and WP_090735606.1.
- 3-Methyl-2-oxobutanoate + H2O + 5,10-Methylenetetrahydrofolate => 2-Dehydropantoate + 5,6,7,8-Tetrahydrofolate in the cytosol. 3-methyl-2-oxobutanoate hydroxymethyltransferase (EC 2.1.2.11), encoded by WP_090734077.1.
- 2-Dehydropantoate + H+ + NADPH => NADP+ + (R)-Pantoate in the cytosol. 2-dehydropantoate 2-reductase (EC 1.1.1.169), encoded by WP_090732376.1.
- Beta-Alanine + ATP + (R)-Pantoate => AMP + H+ + (R)-Pantothenate + Diphosphate in the cytosol. Pantothenate synthase (EC 6.3.2.1), encoded by WP_090734075.1.
- ATP + (R)-Pantothenate => D-4'-Phosphopantothenate + ADP + H+ in the cytosol. Pantothenate kinase (EC 2.7.1.33), encoded by WP_090737547.1.
- D-4'-Phosphopantothenate + CTP + L-Cysteine => N-((R)-4-Phosphopantothenoyl)-L-cysteine + CMP + H+ + Diphosphate in the cytosol. Phosphopantothenate-cysteine ligase (EC 6.3.2.5), encoded by WP_090734367.1.
- N-((R)-4-Phosphopantothenoyl)-L-cysteine + H+ => CO2 + Pantetheine 4'-phosphate in the cytosol. Phosphopantothenoylcysteine decarboxylase (EC 4.1.1.36), encoded by WP_090734367.1.
- ATP + H+ + Pantetheine 4'-phosphate => Dephospho-CoA + Diphosphate in the cytosol. Pantetheine-phosphate adenylyltransferase (EC 2.7.7.3), encoded by WP_090733076.1.
- ATP + Dephospho-CoA => ADP + CoA + H+ in the cytosol. Dephospho-CoA kinase (EC 2.7.1.24), encoded by WP_090732701.1.
- H2O + NAD+ => AMP + 2 H+ + NMN in the cytosol. NAD diphosphatase (EC 3.6.1.9), encoded by WP_090735837.1 or WP_090737186.1.
- ATP + NAD+ => ADP + H+ + NADP+ in the cytosol. NAD kinase (EC 2.7.1.23), encoded by WP_090734674.1.
- ATP + Deamino-NAD+ + Ammonium => AMP + H+ + NAD+ + Diphosphate in the cytosol. NAD synthase (nh3) (EC 6.3.1.5), encoded by WP_090732513.1.
- H2O + NMN => Phosphate + N Ribosylnicotinamide C11H15N2O5 in the extracellular space. Nmn hydrolysis (EC 3.1.3.5), encoded by WP_090734371.1.
- H2O + Nicotinamide => Nicotinate + Ammonium in the cytosol. Nicotinamidase (EC 3.5.1.19), encoded by WP_090731996.1 or WP_090734511.1.
- ATP + H2O + Nicotinate + 5-Phospho-alpha-D-ribose 1-diphosphate => ADP + Nicotinate D-ribonucleotide + Phosphate + Diphosphate in the cytosol. Nicotinic acid mononucleotide pyrophosphorylase (EC 6.3.4.21), encoded by WP_090731998.1.
- ATP + Pyridoxal => ADP + H+ + Pyridoxal 5'-phosphate in the cytosol. Pyridoxal kinase (EC 2.7.1.35), no gene assigned.
- ATP + H+ + L-Serine <=> Diphosphate + L-seryl-AMP in the cytosol. (L-seryl)adenylate synthase, encoded by WP_090732082.1.
- 2-Succinyl-6-hydroxy-2,4-cyclohexadiene-1-carboxylate => H2O + O-Succinylbenzoate in the cytosol. O-succinylbenzoate-CoA synthase (EC 4.2.1.113), encoded by WP_090738087.1.
- ATP + CoA + O-Succinylbenzoate => AMP + Diphosphate + O-Succinylbenzoyl-CoA in the cytosol. O-succinylbenzoate-CoA ligase (EC 6.2.1.26), encoded by WP_090734065.1.
- H+ + O-Succinylbenzoyl-CoA => 1,4-dihydroxy-2-napthoyl-CoA + H2O in the cytosol. 1,4-dihydroxy-2-napthoyl-CoA synthase, no gene assigned.
- 1,4-dihydroxy-2-napthoyl-CoA + H2O => CoA + 1,4-Dihydroxy-2-naphthoate + H+ in the cytosol. 1,4-dihydroxy-2-napthoyl-CoA thioesterase, encoded by WP_090732228.1.

Genes: WP_090737183.1, WP_090735105.1, WP_090731867.1, WP_090733068.1, WP_090733228.1, WP_090734673.1, WP_090732635.1, WP_090737417.1, WP_090737319.1, WP_090733873.1, WP_090735557.1, WP_090738259.1, WP_090733128.1, WP_090734748.1, WP_090732503.1, WP_090732199.1, WP_090734303.1, WP_090732622.1, WP_090734750.1, WP_090734737.1, WP_090732305.1, WP_090732684.1, WP_090732787.1, WP_090735544.1, WP_090733942.1, WP_090733940.1, WP_090731859.1, WP_090734564.1, WP_090732228.1, WP_090732525.1, WP_090731925.1, WP_090734268.1, WP_090731704.1, WP_090736982.1, WP_090731777.1, WP_090732828.1, WP_090734730.1, WP_090735031.1, WP_090734228.1, WP_090735371.1, WP_090732701.1, WP_090732376.1, WP_090734637.1, WP_090731923.1, WP_090733092.1, WP_090736019.1, WP_090738272.1, WP_090734214.1, WP_090733334.1, WP_090731795.1, WP_090733767.1, WP_090731715.1, WP_090732288.1, WP_090735135.1, WP_090735589.1, WP_090733408.1, WP_090737029.1, WP_090737944.1, WP_090734374.1, WP_090731696.1, WP_090735332.1, WP_090732534.1, WP_090735098.1, WP_090734745.1, WP_090733636.1, WP_090735862.1, WP_090731713.1, WP_090733946.1, WP_090733944.1, WP_090734365.1, WP_090735254.1, WP_090735776.1, WP_090734540.1, WP_090733342.1, WP_090734077.1, WP_090737614.1, WP_090732420.1, WP_090732421.1, WP_090733881.1, WP_090735837.1, WP_090737186.1, WP_090734674.1, WP_090732513.1, WP_090731998.1, WP_090734371.1, WP_090731996.1, WP_090734511.1, WP_090733127.1, WP_090732633.1, WP_090734075.1, WP_090734798.1, WP_090732346.1, WP_090734301.1, WP_090737328.1, WP_090737547.1, WP_090733061.1, WP_090734367.1, WP_090732351.1, WP_090732698.1, WP_090733076.1, WP_090733516.1, WP_090733482.1, WP_090735541.1, WP_090735549.1, WP_090734354.1, WP_090734359.1, WP_090734361.1, WP_090734363.1, WP_090735606.1, WP_090732082.1, WP_090732892.1, WP_090732488.1, WP_090734065.1, WP_090738087.1, WP_090733879.1, WP_090734054.1, WP_090734633.1, WP_090734744.1